L-lysine degradation via saccharopine pathway in Croceicoccus naphthovorans

Class: Amino-acid degradation. Proteins placed by automatic annotation (unreviewed entries).

Sub-pathway: glutaryl-CoA from L-lysine
Step 6 of 6: dihydrolipoyllysine-residue succinyltransferase (EC 2.3.1.61). Genes: AB433_05910 (A0A0G3XDL8)
  N(6)-[(R)-dihydrolipoyl]-L-lysyl-[protein] + succinyl-CoA = N(6)-[(R)-S(8)-succinyldihydrolipoyl]-L-lysyl-[protein] + CoA [RHEA:15213]
